# Benzoate degradation - Mycolicibacterium moriokaense
KEGG pathway mmor00362
Organism: Mycolicibacterium moriokaense (Prokaryotes > Bacteria > Actinomycetota > Mycolicibacterium)
Derived from the reference map by orthology, which does not show that the pathway is active here.
Class: Metabolism > Xenobiotics biodegradation and metabolism

Reactions:
2-Hydroxycyclohexane-1-carbonyl-CoA => 2-Oxocyclohexane-1-carbonyl-CoA. 2-Hydroxycyclohexane-1-carbonyl-CoA + NAD+ <=> 2-Oxocyclohexane-1-carbonyl-CoA + NADH + H+ (R05582, EC 1.1.1.-). Catalysed by 2-hydroxycyclohexanecarboxyl-CoA dehydrogenase: MMOR_42170, MMOR_59030, MMOR_05820, MMOR_08640, fabG_6 (MMOR_23740), MMOR_24090, MMOR_34770, MMOR_46680.
Cyclohexane-1-carboxylate => trans-4-Hydroxycyclohexanecarboxylate. Cyclohexane-1-carboxylate + 2 Reduced ferredoxin + Oxygen + 2 H+ <=> trans-4-Hydroxycyclohexanecarboxylate + 2 Oxidized ferredoxin + H2O (R13327, EC 1.14.15.40). Catalysed by 3-phenylpropionate/trans-cinnamate dioxygenase ferredoxin reductase component: MMOR_55060, MMOR_00820, MMOR_33350; ferredoxin, 2Fe-2S: fdxB (MMOR_00810).
2-Hydroxy-2,4-pentadienoate => 4-Hydroxy-2-oxopentanoate. 2-Hydroxy-2,4-pentadienoate + H2O <=> 4-Hydroxy-2-oxopentanoate (R02601, EC 4.2.1.80). Catalysed by 2-keto-4-pentenoate hydratase: MMOR_12250.
4-Hydroxy-2-oxopentanoate => Acetaldehyde + Pyruvate. Acetaldehyde + Pyruvate <=> 4-Hydroxy-2-oxopentanoate (R00750, EC 4.1.3.39). Catalysed by 4-hydroxy 2-oxovalerate aldolase: bphI-2 (MMOR_12270).
Acetaldehyde <=> Acetyl-CoA. Acetaldehyde + CoA + NAD+ <=> Acetyl-CoA + NADH + H+ (R00228, EC 1.2.1.10). Catalysed by acetaldehyde dehydrogenase: mhpF (MMOR_12260).
3-Oxoadipyl-CoA => Succinyl-CoA + Acetyl-CoA. Succinyl-CoA + Acetyl-CoA <=> CoA + 3-Oxoadipyl-CoA (R00829, EC 2.3.1.16). Catalysed by acetyl-CoA acyltransferase: MMOR_10290, ltp1_1 (MMOR_17750), MMOR_19870, MMOR_23450, ltp1_2 (MMOR_28310), MMOR_38630, MMOR_45040.
2-Carboxy-2,5-dihydro-5-oxofuran-2-acetate <=> 2-Oxo-2,3-dihydrofuran-5-acetate. 2-Carboxy-2,5-dihydro-5-oxofuran-2-acetate <=> 2-Oxo-2,3-dihydrofuran-5-acetate + CO2 (R03470, EC 4.1.1.44). Catalysed by 4-carboxymuconolactone decarboxylase: MMOR_11010, pcaC_2 (MMOR_12980), pcaC_3 (MMOR_13260), MMOR_23400, MMOR_42180, MMOR_47350.
Benzoyl-CoA => 2,3-Epoxy-2,3-dihydrobenzoyl-CoA. Benzoyl-CoA + NADPH + H+ + Oxygen <=> 2,3-Epoxy-2,3-dihydrobenzoyl-CoA + NADP+ + H2O (R09555, EC 1.14.13.208). Catalysed by benzoyl-CoA 2,3-epoxidase subunit B: MMOR_02900.
2,3-Epoxy-2,3-dihydrobenzoyl-CoA => 3,4-Didehydroadipyl-CoA semialdehyde. 2,3-Epoxy-2,3-dihydrobenzoyl-CoA + 2 H2O <=> 3,4-Didehydroadipyl-CoA semialdehyde + Formate (R09556, EC 4.1.2.44). Catalysed by benzoyl-CoA-dihydrodiol lyase: paaG_1 (MMOR_02890).
3-Hydroxypimeloyl-CoA => 3-Oxopimeloyl-CoA. 3-Hydroxypimeloyl-CoA + NAD+ <=> 3-Oxopimeloyl-CoA + NADH + H+ (R05305, EC 1.1.1.35). Catalysed by 3-hydroxyacyl-CoA dehydrogenase / enoyl-CoA hydratase / 3-hydroxybutyryl-CoA epimerase: MMOR_14380.
3-Oxopimeloyl-CoA => Glutaryl-CoA. 3-Oxopimeloyl-CoA + CoA <=> Glutaryl-CoA + Acetyl-CoA (R05586, EC 2.3.1.16). Catalysed by acetyl-CoA acyltransferase: MMOR_10290, ltp1_1, MMOR_19870, MMOR_23450, ltp1_2, MMOR_38630, MMOR_45040.
Crotonoyl-CoA => (S)-3-Hydroxybutanoyl-CoA. (S)-3-Hydroxybutanoyl-CoA <=> Crotonoyl-CoA + H2O (R03026, EC 4.2.1.17). Catalysed by enoyl-CoA hydratase: MMOR_17900, MMOR_24760, MMOR_37350, echA17 (MMOR_44140); 3-hydroxyacyl-CoA dehydrogenase / enoyl-CoA hydratase / 3-hydroxybutyryl-CoA epimerase: MMOR_14380.
(S)-3-Hydroxybutanoyl-CoA => Acetoacetyl-CoA. (S)-3-Hydroxybutanoyl-CoA + NADP+ <=> Acetoacetyl-CoA + NADPH + H+ (R01976, EC 1.1.1.157). Catalysed by 3-hydroxybutyryl-CoA dehydrogenase: fadB2 (MMOR_58640).
Acetoacetyl-CoA => Acetyl-CoA. 2 Acetyl-CoA <=> CoA + Acetoacetyl-CoA (R00238, EC 2.3.1.16, 2.3.1.9). Catalysed by acetyl-CoA C-acetyltransferase: MMOR_00790, MMOR_01020, MMOR_01800, MMOR_05890, MMOR_05910, MMOR_06110, fadA6 (MMOR_11990), MMOR_12160, MMOR_12430, MMOR_14370, MMOR_15600, MMOR_16210, MMOR_17940, MMOR_22390, MMOR_33330, MMOR_45160, MMOR_48010; acetyl-CoA acyltransferase: MMOR_10290, ltp1_1, MMOR_19870, MMOR_23450, ltp1_2, MMOR_38630, MMOR_45040.
